Purine metabolism - Hymenobacter busanensis
KEGG pathway hbn00230
Organism: Hymenobacter busanensis (Prokaryotes > Bacteria > Bacteroidota > Hymenobacter)
The steps and any description are KEGG's general ones. This genome's genes are matched to them by orthology.
Only part of this genome's gene assignments is listed here.
Class: Metabolism > Nucleotide metabolism

De novo purine biosynthesis, PRPP + glutamine => IMP (module M00048, complete in this genome):
1) 5-Phospho-alpha-D-ribose 1-diphosphate + L-Glutamine => 5-Phosphoribosylamine. 5-Phosphoribosylamine + Diphosphate + L-Glutamate <=> L-Glutamine + 5-Phospho-alpha-D-ribose 1-diphosphate + H2O (R01072, EC 2.4.2.14). Catalysed by amidophosphoribosyltransferase: purF (GUY19_12255).
2) 5-Phosphoribosylamine => 5'-Phosphoribosylglycinamide. ATP + 5-Phosphoribosylamine + Glycine <=> ADP + Orthophosphate + 5'-Phosphoribosylglycinamide (R04144, EC 6.3.4.13). Catalysed by phosphoribosylamine---glycine ligase: purD (GUY19_12265).
3) 5'-Phosphoribosylglycinamide => 5'-Phosphoribosyl-N-formylglycinamide. 10-Formyltetrahydrofolate + 5'-Phosphoribosylglycinamide <=> Tetrahydrofolate + 5'-Phosphoribosyl-N-formylglycinamide (R04325, EC 2.1.2.2). Catalysed by phosphoribosylglycinamide formyltransferase 1: purN (GUY19_12260).
4) 5'-Phosphoribosyl-N-formylglycinamide => 2-(Formamido)-N1-(5'-phosphoribosyl)acetamidine. ATP + 5'-Phosphoribosyl-N-formylglycinamide + L-Glutamine + H2O <=> ADP + Orthophosphate + 2-(Formamido)-N1-(5'-phosphoribosyl)acetamidine + L-Glutamate (R04463, EC 6.3.5.3). Catalysed by phosphoribosylformylglycinamidine synthase subunit PurQ / glutaminase: GUY19_12280.
5) 2-(Formamido)-N1-(5'-phosphoribosyl)acetamidine => Aminoimidazole ribotide. Reaction R04208.
6) Aminoimidazole ribotide => 5-Carboxyamino-1-(5-phospho-D-ribosyl)imidazole. Reaction R07404.
7) 5-Carboxyamino-1-(5-phospho-D-ribosyl)imidazole <=> 1-(5-Phospho-D-ribosyl)-5-amino-4-imidazolecarboxylate (R07405, EC 5.4.99.18). Catalysed by 5-(carboxyamino)imidazole ribonucleotide mutase: purE (GUY19_06885), purE (GUY19_07870).
8) 1-(5-Phospho-D-ribosyl)-5-amino-4-imidazolecarboxylate <=> 1-(5'-Phosphoribosyl)-5-amino-4-(N-succinocarboxamide)-imidazole. Reaction R04591.
9) 1-(5'-Phosphoribosyl)-5-amino-4-(N-succinocarboxamide)-imidazole <=> 1-(5'-Phosphoribosyl)-5-amino-4-imidazolecarboxamide. 1-(5'-Phosphoribosyl)-5-amino-4-(N-succinocarboxamide)-imidazole <=> Fumarate + 1-(5'-Phosphoribosyl)-5-amino-4-imidazolecarboxamide (R04559, EC 4.3.2.2). Catalysed by adenylosuccinate lyase: purB (GUY19_20125).
10) 1-(5'-Phosphoribosyl)-5-amino-4-imidazolecarboxamide => 1-(5'-Phosphoribosyl)-5-formamido-4-imidazolecarboxamide. 10-Formyltetrahydrofolate + 1-(5'-Phosphoribosyl)-5-amino-4-imidazolecarboxamide <=> Tetrahydrofolate + 1-(5'-Phosphoribosyl)-5-formamido-4-imidazolecarboxamide (R04560, EC 2.1.2.3). Catalysed by phosphoribosylaminoimidazolecarboxamide formyltransferase / IMP cyclohydrolase: purH (GUY19_10610).
11) 1-(5'-Phosphoribosyl)-5-formamido-4-imidazolecarboxamide <=> IMP. IMP + H2O <=> 1-(5'-Phosphoribosyl)-5-formamido-4-imidazolecarboxamide (R01127, EC 3.5.4.10). Catalysed by phosphoribosylaminoimidazolecarboxamide formyltransferase / IMP cyclohydrolase: purH.

Adenine ribonucleotide biosynthesis, IMP => ADP,ATP (module M00049, complete in this genome):
1) IMP => N6-(1,2-Dicarboxyethyl)-AMP. Reaction R01135.
2) N6-(1,2-Dicarboxyethyl)-AMP => AMP. N6-(1,2-Dicarboxyethyl)-AMP <=> Fumarate + AMP (R01083, EC 4.3.2.2). Catalysed by adenylosuccinate lyase: purB.
3) AMP <=> ADP. ATP + AMP <=> 2 ADP (R00127, EC 2.7.4.3). Catalysed by adenylate kinase: GUY19_08800.
4) ADP <=> ATP. Reaction R00331.

Guanine ribonucleotide biosynthesis, IMP => GDP,GTP (module M00050, partly present):
1) IMP => Xanthosine 5'-phosphate. IMP + NAD+ + H2O <=> Xanthosine 5'-phosphate + NADH + H+ (R01130, EC 1.1.1.205). Catalysed by IMP dehydrogenase: guaB (GUY19_17630).
2) Xanthosine 5'-phosphate => GMP. ATP + Xanthosine 5'-phosphate + Ammonia <=> AMP + Diphosphate + GMP (R01230, EC 6.3.5.2). Catalysed by GMP synthase (glutamine-hydrolysing): guaA (GUY19_05615). Alternatively: ATP + Xanthosine 5'-phosphate + L-Glutamine + H2O <=> AMP + Diphosphate + GMP + L-Glutamate (R01231, EC 6.3.5.2). Catalysed by GMP synthase (glutamine-hydrolysing): guaA.
3) GMP <=> GDP. Reaction R00332.
4) GDP <=> GTP. Reaction R00330.

Further reactions:
* IMP => Inosine. IMP + H2O <=> Inosine + Orthophosphate (R01126, EC 3.1.3.5). Catalysed by 5'/3'-nucleotidase: surE (GUY19_04115).
* AMP => Adenosine. AMP + H2O <=> Adenosine + Orthophosphate (R00183, EC 3.1.3.5). Catalysed by 5'/3'-nucleotidase: surE.
* Hypoxanthine => Xanthine. Hypoxanthine + NAD+ + H2O <=> Xanthine + NADH + H+ (R01768, EC 1.17.1.4). Catalysed by xanthine dehydrogenase YagR molybdenum-binding subunit: GUY19_01965; xanthine dehydrogenase YagT iron-sulfur-binding subunit: GUY19_01905, GUY19_01955.
* Xanthine => Urate. Xanthine + NAD+ + H2O <=> Urate + NADH + H+ (R02103, EC 1.17.1.4). Catalysed by xanthine dehydrogenase YagR molybdenum-binding subunit: GUY19_01965; xanthine dehydrogenase YagT iron-sulfur-binding subunit: GUY19_01905, GUY19_01955.
* 5-Hydroxyisourate => 5-Hydroxy-2-oxo-4-ureido-2,5-dihydro-1H-imidazole-5-carboxylate. 5-Hydroxyisourate + H2O <=> 5-Hydroxy-2-oxo-4-ureido-2,5-dihydro-1H-imidazole-5-carboxylate (R06601, EC 3.5.2.17). Catalysed by 5-hydroxyisourate hydrolase: uraH (GUY19_01755).
* 5-Hydroxy-2-oxo-4-ureido-2,5-dihydro-1H-imidazole-5-carboxylate => (S)-Allantoin. 5-Hydroxy-2-oxo-4-ureido-2,5-dihydro-1H-imidazole-5-carboxylate <=> (S)-Allantoin + CO2 (R06604, EC 4.1.1.97). Catalysed by 2-oxo-4-hydroxy-4-carboxy-5-ureidoimidazoline decarboxylase: uraD (GUY19_01750).
* (S)-Allantoin <=> Allantoate. (S)-Allantoin + H2O <=> Allantoate (R02425, EC 3.5.2.5). Catalysed by allantoinase: allB (GUY19_01735).
* GMP => Guanosine. GMP + H2O <=> Guanosine + Orthophosphate (R01227, EC 3.1.3.5). Catalysed by 5'/3'-nucleotidase: surE.
* D-Ribose 5-phosphate => 5-Phospho-alpha-D-ribose 1-diphosphate. ATP + D-Ribose 5-phosphate <=> AMP + 5-Phospho-alpha-D-ribose 1-diphosphate (R01049, EC 2.7.6.1). Catalysed by ribose-phosphate pyrophosphokinase: prs (GUY19_09325).
* Adenine => Hypoxanthine. Adenine + H2O <=> Hypoxanthine + Ammonia (R01244, EC 3.5.4.2). Catalysed by adenine deaminase: ade (GUY19_09700).
* Hypoxanthine => IMP. IMP + Diphosphate <=> Hypoxanthine + 5-Phospho-alpha-D-ribose 1-diphosphate (R01132, EC 2.4.2.8). Catalysed by hypoxanthine phosphoribosyltransferase: hpt (GUY19_08805).
* Deoxyadenosine => dAMP. ATP + Deoxyadenosine <=> ADP + dAMP (R02089, EC 2.7.1.76). Catalysed by deoxyadenosine/deoxycytidine kinase: GUY19_08125.
* dAMP <=> dADP. ATP + dAMP <=> ADP + dADP (R01547, EC 2.7.4.3). Catalysed by adenylate kinase: GUY19_08800.
* dAMP <=> Deoxyadenosine. dAMP + H2O <=> Deoxyadenosine + Orthophosphate (R02088, EC 3.1.3.5). Catalysed by 5'/3'-nucleotidase: surE.
* Xanthine => Xanthosine 5'-phosphate. Xanthosine 5'-phosphate + Diphosphate <=> Xanthine + 5-Phospho-alpha-D-ribose 1-diphosphate (R02142, EC 2.4.2.8). Catalysed by hypoxanthine phosphoribosyltransferase: hpt.
* Xanthosine 5'-phosphate => Xanthosine. Xanthosine 5'-phosphate + H2O <=> Xanthosine + Orthophosphate (R02719, EC 3.1.3.5). Catalysed by 5'/3'-nucleotidase: surE.
* 3',5'-Cyclic AMP => AMP. 3',5'-Cyclic AMP + H2O <=> AMP (R00191, EC 3.1.4.53). Catalysed by 3',5'-cyclic-AMP phosphodiesterase: GUY19_12120, GUY19_12130, GUY19_17690.
* Guanine => GMP. GMP + Diphosphate <=> Guanine + 5-Phospho-alpha-D-ribose 1-diphosphate (R01229, EC 2.4.2.8). Catalysed by hypoxanthine phosphoribosyltransferase: hpt.
* dGTP => dGMP. dGTP + H2O <=> dGMP + Diphosphate (R01855, EC 3.6.1.-). Catalysed by XTP/dITP diphosphohydrolase: rdgB (GUY19_17835).
* dGMP <=> Deoxyguanosine. dGMP + H2O <=> Deoxyguanosine + Orthophosphate (R01968, EC 3.1.3.5). Catalysed by 5'/3'-nucleotidase: surE.
* N6-Succino-2-amino-2'-deoxyadenylate => dZMP. N6-Succino-2-amino-2'-deoxyadenylate <=> dZMP + Fumarate (R12851, EC 4.3.2.2). Catalysed by adenylosuccinate lyase: purB.
* dGTP => Deoxyguanosine. dGTP + H2O <=> Deoxyguanosine + Triphosphate (R01856, EC 3.1.5.1). Catalysed by dGTPase: dgt (GUY19_05650).
* ITP => IMP. ITP + H2O <=> IMP + Diphosphate (R00720, EC 3.6.1.66). Catalysed by XTP/dITP diphosphohydrolase: rdgB.
* alpha-D-Ribose 1-phosphate <=> D-Ribose 5-phosphate (R01057, EC 5.4.2.2). Catalysed by phosphoglucomutase: GUY19_00300.
* XTP => Xanthosine 5'-phosphate. XTP + H2O <=> Xanthosine 5'-phosphate + Diphosphate (R02720, EC 3.6.1.66). Catalysed by XTP/dITP diphosphohydrolase: rdgB.
* dITP => 2'-Deoxyinosine 5'-phosphate. dITP + H2O <=> 2'-Deoxyinosine 5'-phosphate + Diphosphate (R03531, EC 3.6.1.66). Catalysed by XTP/dITP diphosphohydrolase: rdgB.
* 3'-AMP => Adenosine. 3'-AMP + H2O <=> Adenosine + Orthophosphate (R01562, EC 3.1.3.6). Catalysed by 5'/3'-nucleotidase: surE.
* Guanosine 3'-phosphate => Guanosine. Guanosine 3'-phosphate + H2O <=> Guanosine + Orthophosphate (R02148, EC 3.1.3.6). Catalysed by 5'/3'-nucleotidase: surE.

Modules complete in this genome:
* De novo purine biosynthesis, PRPP + glutamine => IMP (M00048)
* Adenine ribonucleotide biosynthesis, IMP => ADP,ATP (M00049)
* PRPP biosynthesis, ribose-5P => PRPP (M00005)
